Regulon: Araha.9442s0005 targets
Species: Arabidopsis halleri
Database: PlantRegMap
Method: promoter scan with the factor's binding motif, no further support

Genes with the motif in their promoter (955):
Araha.22931s0001 Araha.9515s0003 Araha.8409s0011 Araha.6793s0005 Araha.13825s0008 Araha.7305s0003 Araha.36252s0001 Araha.12798s0020 Araha.7809s0004 Araha.15529s0001 Araha.17420s0002 Araha.3124s0004 Araha.38345s0001 Araha.0765s0003 Araha.15021s0004 Araha.44131s0001 Araha.10304s0006 Araha.37748s0001 Araha.5052s0011 Araha.18825s0002 Araha.0464s0002 Araha.37983s0002 Araha.9823s0001 Araha.20936s0002 Araha.7961s0001
Araha.2232s0006 Araha.1304s0011 Araha.30944s0001 Araha.64171s0001 Araha.6538s0007 Araha.5353s0002 Araha.11492s0007 Araha.58605s0001 Araha.56160s0001 Araha.14073s0002 Araha.18315s0001 Araha.9214s0002 Araha.1857s0003 Araha.1138s0022 Araha.3578s0008 Araha.27363s0001 Araha.3034s0026 Araha.11615s0004 Araha.9285s0001 Araha.47708s0003 Araha.6742s0003 Araha.11664s0001 Araha.50581s0001 Araha.4538s0014 Araha.7989s0008
Araha.10451s0001 Araha.25509s0001 Araha.14758s0008 Araha.34910s0002 Araha.2459s0007 Araha.1988s0001 Araha.35276s0007 Araha.32690s0004 Araha.1474s0010 Araha.4751s0001 Araha.13225s0001 Araha.28487s0003 Araha.1164s0003 Araha.34090s0001 Araha.10230s0012 Araha.19845s0016 Araha.8148s0008 Araha.12520s0008 Araha.3284s0018 Araha.9431s0001 Araha.29736s0001 Araha.18699s0002 Araha.7691s0002 Araha.10341s0001 Araha.3284s0013
Araha.0765s0004 Araha.38650s0007 Araha.2490s0010 Araha.3365s0014 Araha.3931s0005 Araha.9059s0005 Araha.8926s0005 Araha.3182s0001 Araha.7517s0002 Araha.24867s0003 Araha.0253s0006 Araha.4860s0014 Araha.11097s0012 Araha.1433s0006 Araha.49879s0018 Araha.32332s0006 Araha.6467s0017 Araha.7299s0005 Araha.25978s0004 Araha.26185s0001 Araha.3205s0028 Araha.22287s0008 Araha.27964s0003 Araha.60507s0004 Araha.14319s0008
Araha.7254s0008 Araha.23330s0003 Araha.24237s0008 Araha.12732s0002 Araha.3806s0005 Araha.13516s0013 Araha.0783s0008 Araha.7784s0001 Araha.12291s0003 Araha.5052s0008 Araha.11325s0001 Araha.2389s0016 Araha.12125s0001 Araha.11074s0003 Araha.32335s0002 Araha.19845s0010 Araha.18890s0008 Araha.24788s0002 Araha.15426s0002 Araha.3206s0003 Araha.7551s0008 Araha.35435s0001 Araha.8008s0004 Araha.35673s0002 Araha.1264s0005
Araha.7900s0005 Araha.7020s0002 Araha.25593s0003 Araha.68411s0002 Araha.12605s0010 Araha.0765s0007 Araha.13825s0007 Araha.24127s0018 Araha.7381s0007 Araha.26422s0001 Araha.63148s0001 Araha.2847s0002 Araha.16719s0001 Araha.11074s0001 Araha.12575s0002 Araha.9585s0006 Araha.16118s0001 Araha.2119s0012 Araha.9836s0002 Araha.9836s0003 Araha.44914s0003 Araha.3055s0007 Araha.60068s0002 Araha.7904s0018 Araha.9925s0007
Araha.34731s0001 Araha.5054s0002 Araha.13525s0004 Araha.4092s0021 Araha.49711s0001 Araha.24158s0008 Araha.38043s0002 Araha.2214s0021 Araha.2017s0001 Araha.28220s0001 Araha.5856s0011 Araha.2866s0016 Araha.1643s0001 Araha.21372s0001 Araha.11231s0001 Araha.27235s0003 Araha.16488s0007 Araha.65472s0001 Araha.9836s0005 Araha.36677s0001 Araha.31732s0001 Araha.29531s0010 Araha.39277s0003 Araha.6310s0008 Araha.30213s0001
Araha.13266s0002 Araha.4168s0009 Araha.19790s0001 Araha.0765s0002 Araha.26667s0001 Araha.0173s0004 Araha.35534s0001 Araha.3842s0002 Araha.3405s0001 Araha.17613s0008 Araha.39622s0001 Araha.1852s0001 Araha.0971s0019 Araha.12732s0008 Araha.34838s0002 Araha.10263s0001 Araha.8772s0006 Araha.1407s0048 Araha.1658s0004 Araha.8331s0001 Araha.12798s0021 Araha.14972s0003 Araha.3916s0006 Araha.5366s0014 Araha.9679s0003
Araha.5686s0003 Araha.4847s0002 Araha.10789s0003 Araha.1657s0004 Araha.20419s0002 Araha.12216s0003 Araha.9810s0008 Araha.32915s0001 Araha.0097s0001 Araha.24789s0008 Araha.12824s0006 Araha.0626s0013 Araha.25042s0001 Araha.0529s0013 Araha.18890s0007 Araha.19449s0001 Araha.2120s0005 Araha.18948s0010 Araha.22349s0006 Araha.1612s0018 Araha.7406s0026 Araha.64546s0001 Araha.56490s0001 Araha.1261s0003 Araha.62291s0001
Araha.7955s0017 Araha.16488s0010 Araha.38925s0002 Araha.66738s0001 Araha.1610s0019 Araha.0602s0016 Araha.3012s0003 Araha.1276s0002 Araha.10304s0005 Araha.47747s0001 Araha.45701s0001 Araha.8439s0004 Araha.5821s0004 Araha.21617s0006 Araha.42531s0001 Araha.1304s0016 Araha.1298s0018 Araha.56939s0001 Araha.4429s0001 Araha.0028s0010 Araha.18459s0005 Araha.11325s0004 Araha.2773s0031 Araha.28487s0002 Araha.11097s0006
Araha.10122s0002 Araha.15042s0002 Araha.4629s0011 Araha.13962s0001 Araha.12397s0007 Araha.4429s0005 Araha.8056s0002 Araha.11126s0007 Araha.7955s0013 Araha.15447s0007 Araha.1831s0001 Araha.10766s0010 Araha.5749s0004 Araha.6310s0009 Araha.13863s0006 Araha.19287s0003 Araha.2152s0027 Araha.19845s0017 Araha.59708s0001 Araha.6604s0006 Araha.12581s0006 Araha.6616s0003 Araha.11782s0005 Araha.4203s0002 Araha.0550s0019
Araha.0620s0012 Araha.64657s0001 Araha.10564s0006 Araha.5636s0006 Araha.14898s0003 Araha.17027s0002 Araha.0746s0001 Araha.5376s0001 Araha.41373s0003 Araha.18479s0009 Araha.3806s0007 Araha.29195s0001 Araha.6872s0009 Araha.1448s0008 Araha.11615s0003 Araha.28706s0002 Araha.4575s0004 Araha.8614s0004 Araha.27014s0002 Araha.0018s0017 Araha.3223s0001 Araha.4011s0001 Araha.10590s0006 Araha.45874s0001 Araha.4657s0005
Araha.49103s0001 Araha.35607s0008 Araha.23423s0001 Araha.0293s0003 Araha.3437s0002 Araha.3144s0001 Araha.4747s0015 Araha.51484s0002 Araha.3055s0004 Araha.20950s0001 Araha.4229s0015 Araha.2099s0007 Araha.17843s0002 Araha.14871s0002 Araha.9182s0004 Araha.15627s0009 Araha.8413s0004 Araha.2506s0018 Araha.19415s0003 Araha.1421s0011 Araha.11242s0008 Araha.1045s0001 Araha.1610s0007 Araha.58074s0001 Araha.0881s0017
Araha.1773s0006 Araha.28382s0002 Araha.9315s0003 Araha.3783s0001 Araha.14387s0008 Araha.4429s0002 Araha.6257s0012 Araha.0665s0010 Araha.14411s0001 Araha.6780s0003 Araha.12168s0006 Araha.15624s0001 Araha.24198s0001 Araha.3789s0002 Araha.61402s0001 Araha.2597s0027 Araha.38628s0001 Araha.56555s0001 Araha.4538s0030 Araha.12913s0004 Araha.32821s0001 Araha.20436s0006 Araha.1871s0006 Araha.45099s0001 Araha.42163s0001
Araha.40568s0002 Araha.7188s0009 Araha.2773s0023 Araha.12619s0012 Araha.33991s0004 Araha.22556s0006 Araha.5644s0009 Araha.45956s0001 Araha.24175s0001 Araha.57668s0001 Araha.20460s0002 Araha.3696s0019 Araha.30382s0001 Araha.1791s0002 Araha.11663s0001 Araha.9776s0004 Araha.72421s0001 Araha.0482s0002 Araha.7538s0008 Araha.2415s0008 Araha.27339s0001 Araha.22473s0001 Araha.3209s0001 Araha.18444s0008 Araha.2022s0003
Araha.3362s0012 Araha.3451s0022 Araha.16049s0004 Araha.13125s0002 Araha.29289s0006 Araha.42864s0002 Araha.16042s0002 Araha.65654s0002 Araha.0018s0025 Araha.51165s0001 Araha.12824s0005 Araha.4629s0012 Araha.48675s0009 Araha.47651s0003 Araha.0024s0010 Araha.3105s0053 Araha.1773s0005 Araha.24059s0001 Araha.16076s0001 Araha.40010s0002 Araha.50900s0001 Araha.14540s0001 Araha.0391s0001 Araha.2699s0007 Araha.3365s0002
Araha.3367s0002 Araha.23508s0001 Araha.23987s0002 Araha.9110s0003 Araha.37876s0002 Araha.41179s0003 Araha.5892s0001 Araha.17452s0007 Araha.30780s0001 Araha.8625s0013 Araha.21010s0004 Araha.12795s0010 Araha.3539s0023 Araha.1373s0003 Araha.7999s0001 Araha.14473s0009 Araha.15729s0001 Araha.23391s0001 Araha.7189s0006 Araha.69440s0003 Araha.4744s0008 Araha.32804s0004 Araha.14940s0001 Araha.17613s0001 Araha.0395s0009
Araha.2822s0002 Araha.43672s0002 Araha.45976s0002 Araha.13676s0002 Araha.4092s0014 Araha.1852s0002 Araha.0661s0002 Araha.12397s0021 Araha.14754s0002 Araha.13178s0006 Araha.41052s0001 Araha.24506s0005 Araha.25676s0010 Araha.9672s0004 Araha.24034s0001 Araha.12744s0001 Araha.36504s0001 Araha.0850s0005 Araha.4881s0001 Araha.2135s0001 Araha.12732s0028 Araha.57496s0004 Araha.12643s0002 Araha.44080s0002 Araha.24257s0003
Araha.12834s0003 Araha.22368s0001 Araha.7189s0003 Araha.2296s0023 Araha.63848s0001 Araha.3425s0002 Araha.0661s0015 Araha.9836s0001 Araha.3271s0002 Araha.13672s0005 Araha.1835s0013 Araha.14813s0016 Araha.32821s0002 Araha.3774s0009 Araha.24247s0002 Araha.51008s0001 Araha.8175s0021 Araha.7899s0001 Araha.9369s0002 Araha.23511s0001 Araha.7902s0004 Araha.2474s0013 Araha.6791s0001 Araha.1819s0001 Araha.25827s0001
Araha.44370s0001 Araha.8614s0010 Araha.12420s0006 Araha.7517s0009 Araha.30886s0002 Araha.3696s0003 Araha.0074s0004 Araha.1545s0007 Araha.11116s0003 Araha.10763s0002 Araha.15719s0004 Araha.14645s0001 Araha.16782s0002 Araha.19926s0004 Araha.25827s0003 Araha.1854s0004 Araha.4538s0032 Araha.18996s0001 Araha.21147s0002 Araha.22112s0002 Araha.35673s0004 Araha.2177s0017 Araha.42842s0002 Araha.61967s0001 Araha.23274s0001
Araha.11496s0001 Araha.3179s0014 Araha.12450s0005 Araha.9377s0001 Araha.11658s0006 Araha.14656s0006 Araha.4056s0023 Araha.2878s0024 Araha.2120s0004 Araha.11754s0001 Araha.2506s0011 Araha.43003s0004 Araha.12857s0005 Araha.17616s0008 Araha.21360s0004 Araha.37751s0001 Araha.41742s0002 Araha.13735s0001 Araha.18829s0001 Araha.1610s0017 Araha.0391s0002 Araha.20685s0001 Araha.48848s0001 Araha.7955s0008 Araha.13048s0014
Araha.15627s0024 Araha.10499s0006 Araha.2099s0013 Araha.5052s0014 Araha.6424s0005 Araha.9810s0004 Araha.3105s0049 Araha.43227s0001 Araha.0305s0002 Araha.8008s0006 Araha.0443s0007 Araha.18448s0004 Araha.5004s0012 Araha.7329s0002 Araha.7846s0002 Araha.34640s0002 Araha.36143s0003 Araha.9157s0003 Araha.16250s0001 Araha.21076s0004 Araha.12397s0013 Araha.13360s0008 Araha.5273s0001 Araha.35975s0006 Araha.20298s0001
Araha.14499s0005 Araha.4092s0005 Araha.8056s0003 Araha.4197s0022 Araha.6841s0005 Araha.10007s0003 Araha.7846s0003 Araha.46557s0001 Araha.7767s0010 Araha.1474s0009 Araha.55613s0001 Araha.27335s0001 Araha.54390s0002 Araha.23115s0001 Araha.1589s0002 Araha.37234s0006 Araha.3948s0010 Araha.2057s0001 Araha.3696s0022 Araha.0188s0001 Araha.26377s0001 Araha.1407s0034 Araha.11539s0001 Araha.55561s0001 Araha.11735s0007
Araha.6174s0008 Araha.4512s0002 Araha.35441s0001 Araha.7805s0007 Araha.15345s0009 Araha.1832s0001 Araha.5605s0002 Araha.23617s0001 Araha.11539s0002 Araha.1542s0005 Araha.11127s0006 Araha.18909s0002 Araha.6418s0002 Araha.30054s0001 Araha.2561s0009 Araha.24038s0001 Araha.12076s0004 Araha.2321s0002 Araha.7743s0008 Araha.1647s0003 Araha.5618s0005 Araha.4706s0027 Araha.0661s0012 Araha.40300s0001 Araha.60675s0001
Araha.20658s0002 Araha.4168s0010 Araha.37877s0001 Araha.14757s0006 Araha.4280s0011 Araha.9941s0006 Araha.41861s0001 Araha.0838s0005 Araha.3979s0001 Araha.8526s0001 Araha.2415s0005 Araha.59103s0003 Araha.2321s0007 Araha.39200s0002 Araha.34644s0001 Araha.4425s0014 Araha.11196s0006 Araha.29374s0001 Araha.10914s0010 Araha.1713s0002 Araha.2133s0002 Araha.14782s0003 Araha.17080s0011 Araha.4882s0001 Araha.21708s0002
Araha.0028s0009 Araha.2301s0001 Araha.0625s0005 Araha.4531s0011 Araha.3091s0016 Araha.12033s0001 Araha.14473s0004 Araha.18394s0002 Araha.22300s0002 Araha.7517s0014 Araha.17434s0001 Araha.11900s0012 Araha.69209s0001 Araha.9515s0002 Araha.10976s0002 Araha.0408s0001 Araha.18319s0004 Araha.12133s0007 Araha.13184s0016 Araha.5680s0001 Araha.1612s0013 Araha.3273s0001 Araha.2163s0003 Araha.0656s0017 Araha.0802s0001
Araha.12210s0009 Araha.1325s0004 Araha.34053s0001 Araha.0513s0004 Araha.4425s0006 Araha.13125s0003 Araha.0018s0006 Araha.7363s0008 Araha.7208s0005 Araha.4474s0005 Araha.15974s0001 Araha.4069s0001 Araha.33550s0003 Araha.6834s0001 Araha.10835s0007 Araha.57849s0001 Araha.27996s0002 Araha.11107s0003 Araha.14319s0002 Araha.26329s0002 Araha.8386s0002 Araha.60507s0005 Araha.28137s0001 Araha.9925s0004 Araha.12231s0002
Araha.4536s0006 Araha.14286s0004 Araha.5796s0002 Araha.72187s0001 Araha.26713s0002 Araha.26667s0004 Araha.1197s0010 Araha.16597s0003 Araha.27235s0004 Araha.3696s0015 Araha.16874s0003 Araha.4197s0005 Araha.32630s0001 Araha.25299s0017 Araha.13672s0010 Araha.5006s0027 Araha.9087s0009 Araha.29107s0001 Araha.7999s0002 Araha.30972s0001 Araha.16619s0002 Araha.2878s0027 Araha.6699s0007 Araha.3390s0006 Araha.7809s0005
Araha.10415s0002 Araha.11127s0004 Araha.19287s0004 Araha.7767s0012 Araha.11228s0001 Araha.16923s0002 Araha.14547s0001 Araha.12782s0001 Araha.22350s0003 Araha.18894s0002 Araha.3055s0005 Araha.4747s0014 Araha.41952s0001 Araha.4820s0020 Araha.4703s0001 Araha.5607s0001 Araha.7904s0017 Araha.11828s0015 Araha.10709s0003 Araha.7838s0002 Araha.0650s0024 Araha.25787s0001 Araha.6538s0008 Araha.1407s0001 Araha.6556s0006
Araha.15739s0001 Araha.27173s0006 Araha.21076s0006 Araha.1573s0001 Araha.10079s0007 Araha.10844s0001 Araha.5499s0001 Araha.67201s0001 Araha.5160s0001 Araha.17390s0004 Araha.19195s0002 Araha.2965s0006 Araha.37046s0001 Araha.1612s0006 Araha.11377s0002 Araha.22119s0003 Araha.14007s0014 Araha.3367s0001 Araha.3205s0006 Araha.4881s0017 Araha.5599s0011 Araha.2214s0015 Araha.35607s0007 Araha.5498s0013 Araha.5354s0003
Araha.11864s0001 Araha.29284s0009 Araha.0395s0008 Araha.3015s0005 Araha.2977s0002 Araha.13672s0013 Araha.25436s0003 Araha.1853s0009 Araha.10007s0001 Araha.9024s0005 Araha.2152s0028 Araha.4425s0013 Araha.6161s0004 Araha.6040s0005 Araha.5259s0004 Araha.25486s0002 Araha.15205s0002 Araha.38280s0001 Araha.14402s0005 Araha.30488s0002 Araha.10294s0006 Araha.10539s0003 Araha.2099s0012 Araha.27014s0003 Araha.1610s0023
Araha.65472s0002 Araha.3761s0005 Araha.4847s0005 Araha.14758s0012 Araha.10219s0009 Araha.16829s0002 Araha.0661s0013 Araha.23215s0003 Araha.1252s0012 Araha.46505s0001 Araha.3806s0010 Araha.27356s0001 Araha.27797s0006 Araha.1932s0002 Araha.13660s0012 Araha.11917s0002 Araha.4429s0004 Araha.6928s0003 Araha.10595s0001 Araha.28327s0003 Araha.5078s0002 Araha.32690s0003 Araha.35998s0002 Araha.12964s0004 Araha.3015s0004
Araha.35673s0003 Araha.10294s0021 Araha.8967s0006 Araha.4820s0018 Araha.15429s0002 Araha.0091s0013 Araha.16035s0003 Araha.6174s0031 Araha.31151s0002 Araha.57714s0001 Araha.6824s0011 Araha.27017s0001 Araha.10371s0010 Araha.1612s0020 Araha.3093s0019 Araha.4706s0026 Araha.49774s0001 Araha.13311s0002 Araha.27788s0002 Araha.6040s0004 Araha.4538s0006 Araha.31314s0002 Araha.1135s0008 Araha.41843s0002 Araha.21767s0001
Araha.30828s0001 Araha.7329s0003 Araha.5259s0003 Araha.46472s0001 Araha.11551s0015 Araha.28226s0001 Araha.45056s0001 Araha.9617s0010 Araha.27544s0005 Araha.0443s0003 Araha.4504s0003 Araha.4965s0004 Araha.40276s0001 Araha.5421s0010 Araha.14387s0007 Araha.12798s0019 Araha.11551s0011 Araha.7679s0001 Araha.67155s0001 Araha.8175s0013 Araha.11756s0042 Araha.10736s0011 Araha.42469s0001 Araha.9642s0002 Araha.30686s0001
Araha.3842s0004 Araha.19845s0008 Araha.1871s0005 Araha.29384s0003 Araha.2389s0023 Araha.17306s0001 Araha.0323s0005 Araha.7551s0005 Araha.6249s0003 Araha.5280s0003 Araha.30365s0003 Araha.26713s0001 Araha.2044s0001 Araha.32519s0004 Araha.33222s0004 Araha.35673s0005 Araha.15123s0003 Araha.13924s0005 Araha.33366s0005 Araha.1503s0004 Araha.11357s0001 Araha.33275s0001 Araha.27367s0001 Araha.4408s0003 Araha.7846s0001
Araha.41447s0001 Araha.4425s0017 Araha.47708s0006 Araha.47465s0001 Araha.10772s0002 Araha.18064s0003 Araha.2117s0005 Araha.5843s0005 Araha.4704s0002 Araha.32703s0002 Araha.9361s0003 Araha.29736s0003 Araha.7381s0005 Araha.12066s0001 Araha.49072s0001 Araha.45354s0001 Araha.3091s0014 Araha.3199s0023 Araha.15123s0001 Araha.11513s0001 Araha.12108s0001 Araha.57496s0003 Araha.0028s0013 Araha.23599s0007 Araha.10844s0002
Araha.17633s0001 Araha.4425s0016 Araha.21076s0001 Araha.14540s0007 Araha.56292s0001 Araha.3147s0003 Araha.5002s0005 Araha.16804s0005 Araha.1610s0006 Araha.10656s0007 Araha.1138s0024 Araha.0138s0009 Araha.12798s0007 Araha.27964s0002 Araha.33192s0001 Araha.6334s0005 Araha.6542s0002 Araha.6334s0002 Araha.2152s0036 Araha.1435s0013 Araha.0298s0008 Araha.39620s0005 Araha.18631s0002 Araha.5365s0004 Araha.3358s0007
Araha.12817s0007 Araha.67541s0001 Araha.34838s0003 Araha.69271s0001 Araha.13909s0001 Araha.7025s0001 Araha.12600s0002 Araha.8439s0003 Araha.5777s0004 Araha.7612s0019 Araha.9875s0002 Araha.18658s0004 Araha.3205s0025 Araha.14366s0004 Araha.10086s0002 Araha.1138s0023 Araha.29736s0002 Araha.28327s0002 Araha.4260s0005 Araha.54171s0003 Araha.26132s0001 Araha.7647s0003 Araha.11900s0007 Araha.27473s0003 Araha.14605s0001
Araha.5052s0009 Araha.52466s0002 Araha.4706s0023 Araha.1658s0005 Araha.29289s0007
